# Cyanoamino acid metabolism - Bartonella clarridgeiae
KEGG pathway bcd00460
Organism: Bartonella clarridgeiae (Prokaryotes > Bacteria > Alphaproteobacteria > Bartonella)
Derived from the reference map by orthology, which does not show that the pathway is active here.
Class: Metabolism > Metabolism of other amino acids

[Reactions]
  L-Asparagine => L-Aspartate. L-Asparagine + H2O <=> L-Aspartate + Ammonia (R00485, EC 3.5.1.1). Catalysed by L-asparaginase: ansA (BARCL_0149).
  Glycine <=> L-Serine. 5,10-Methylenetetrahydrofolate + Glycine + H2O <=> Tetrahydrofolate + L-Serine (R00945, EC 2.1.2.1). Catalysed by glycine hydroxymethyltransferase: glyA (BARCL_0828).

[Compounds on the reference map, across all species]
Ammonia; Glycine; L-Aspartate; L-Serine; L-Phenylalanine; L-Tyrosine; L-Cysteine; L-Asparagine; L-Valine; Glutamate; L-Isoleucine; Formamide; Mandelonitrile; Prunasin; Hydrogen cyanide; Alanine; Linamarin; 3-Cyano-L-alanine; Acetone cyanohydrin; N-Hydroxy-L-tyrosine; (E)-2-Methylpropanal oxime; (S)-4-Hydroxymandelonitrile; (E)-4-Hydroxyphenylacetaldoxime; Dhurrin; 3-Aminopropiononitrile; gamma-Glutamyl-beta-cyanoalanine; alpha-Aminopropiononitrile; gamma-Amino-gamma-cyanobutanoate; gamma-Glutamyl-beta-aminopropiononitrile; Amygdalin; Lotaustralin; N,N-Dihydroxy-L-tyrosine; Phenylacetonitrile; (Z)-Phenylacetaldehyde oxime; (2R)-2-Hydroxy-2-methylbutanenitrile; (E)-2-Methylbutanal oxime; N-Hydroxy-L-phenylalanine; (E)-Phenylacetaldoxime; N,N-Dihydroxy-L-phenylalanine; N-Hydroxy-L-isoleucine; N,N-Dihydroxy-L-isoleucine; (Z)-2-Methylbutanal oxime; N-Hydroxy-L-valine; N,N-Dihydroxy-L-valine; (Z)-2-Methylpropanal oxime

[Related pathways]
  Alanine, aspartate and glutamate metabolism; Glycine, serine and threonine metabolism; Cysteine and methionine metabolism; Valine, leucine and isoleucine biosynthesis; beta-Alanine metabolism; Selenocompound metabolism; D-Amino acid metabolism; Glutathione metabolism; Nitrogen metabolism
